# Chromatin organisation > post-translational histone modification > histone lysine methylation > COMPASS histone trimethylation complex > auxiliary component S2Lb

Organism: Zea mays
Source: MapMan bin assignment (PLAZA 5.0)

Genes assigned to this bin (1):
- LOC100273578 (Set1 complex component swd2)

Identifier: 12.3.3.1.4
Parent bin: Chromatin organisation > post-translational histone modification > histone lysine methylation > COMPASS histone trimethylation complex
